One subsystem of EMBL GEMs Collimonas pratensis Ter91, a genome-scale metabolic model of Collimonas pratensis Ter91: 17 reactions and 1 gene.
The model file names no subsystems; reactions are grouped by the subsystem or pathway that their identifiers have in BiGG, VMH, KEGG or MetaCyc, so a group may be only a fragment of its pathway.

reaction | equation | compartment | EC | gene rule | PMID
FACOALPHDCA | ATP + CoA + Phenol palmitic acid => AMP + Diphosphate + Phenol palmitic coenzyme A | cytosol | - | - | -
FASm220 | 3 H+ + (S)-Methylmalonyl-CoA + 2 NADPH + Arachidic acid => CO2 + CoA + H2O + 2 NADP+ + Methyl behenic acid | cytosol | - | WP_061945255.1 | -
FASm240 | 3 H+ + (S)-Methylmalonyl-CoA + 2 NADPH + Methyl behenic acid => CO2 + CoA + H2O + 2 NADP+ + Dimethyl lignoceric acid | cytosol | - | WP_061945255.1 | -
FASm260 | 3 H+ + (S)-Methylmalonyl-CoA + 2 NADPH + Dimethyl lignoceric acid => CO2 + CoA + H2O + 2 NADP+ + Tri-methyl hexacosanoate | cytosol | - | WP_061945255.1 | -
FASm280 | 3 H+ + (S)-Methylmalonyl-CoA + 2 NADPH + Tri-methyl hexacosanoate => CO2 + CoA + H2O + 2 NADP+ + Tetra-methyl octacosanoate | cytosol | - | WP_061945255.1 | -
PDIMAS | 2 H+ + 2 Tetra-methyl octacosanoate + Phthiocerol A => 2 H2O + Phthiocerol dimycocerosate A (Mtb) | cytosol | - | - | -
PPDIMAS | 2 H+ + 2 Tetra-methyl octacosanoate + Phenolphtiocerol => 2 H2O + Phenol phthiocerol dimycocerosate (Mtb) | cytosol | - | - | -
GGLUCT2 | 5 L Glutamyl L alanine => L-Alanine + 5-Oxoproline | cytosol | - | - | -
PREPTHS2 | 14 H+ + 2 Malonyl-CoA + 2 (S)-Methylmalonyl-CoA + 10 NADPH + Phenol palmitic acid ACP => 2 CO2 + 4 CoA + 5 H2O + 10 NADP+ + Phenolic phthiocerol precursor bound ACP | cytosol | - | - | -
PREPPACPH | H2O + Phenolic phthiocerol precursor bound ACP => Acyl carrier protein + H+ + Phenolic phthiocerol precursor | cytosol | - | - | -
ARACHTA | Acyl carrier protein + Arachidyl coenzyme A <=> CoA + Eicosanoyl-ACP (n-C20:0) | cytosol | - | - | -
PREPTHS | 14 H+ + 2 Malonyl-CoA + 2 (S)-Methylmalonyl-CoA + 10 NADPH + Eicosanoyl-ACP (n-C20:0) => 2 CO2 + 4 CoA + 5 H2O + 10 NADP+ + Phthiocerol precursor bound ACP | cytosol | - | - | -
PREPHACPH | H2O + Phthiocerol precursor bound ACP => Acyl carrier protein + H+ + Phthiocerol precursor | cytosol | - | - | -
PHTHDLS | H+ + Phthiocerol precursor => CO2 + Phthiodolone | cytosol | - | - | -
PHTHS | S-Adenosyl-L-methionine + NADPH + Phthiodolone => S-Adenosyl-L-homocysteine + NADP+ + Phthiocerol A | cytosol | - | - | -
PHTHDLS2 | H+ + Phenolic phthiocerol precursor => CO2 + Phenolic phthiodiolone | cytosol | - | - | -
PHTHS2 | S-Adenosyl-L-methionine + NADPH + Phenolic phthiodiolone => S-Adenosyl-L-homocysteine + NADP+ + Phenolphtiocerol | cytosol | - | - | -

Subsystem: Membrane Metabolism